Phytohormone action > abscisic acid > conjugation and degradation
Populus trichocarpa, MapMan bin assignment (PLAZA 5.0)

Identifier: 11.1.3
Parent bin: Phytohormone action > abscisic acid
Child terms with annotated genes: Phytohormone action > abscisic acid > conjugation and degradation > abscisic acid hydroxylase (7)

Phytohormone action > abscisic acid > conjugation and degradation > abscisic acid hydroxylase (7):
- LOC7465099 (abscisic acid 8'-hydroxylase 2)
- LOC7457533 (abscisic acid 8'-hydroxylase 4)
- LOC18097786 (abscisic acid 8'-hydroxylase 4)
- LOC18098425 (abscisic acid 8'-hydroxylase CYP707A2)
- LOC7462884 (abscisic acid 8'-hydroxylase CYP707A1)
- LOC18104892 (abscisic acid 8'-hydroxylase CYP707A1)
- LOC7468629 (abscisic acid 8'-hydroxylase 2)
